# Biotin metabolism - Dipodomys merriami (Merriam's kangaroo rat)
KEGG pathway dmer00780
Organism: Dipodomys merriami (Merriam's kangaroo rat) (Eukaryotes > Animals > Mammals > Rodents)
Genes are placed on KEGG's reference pathway by orthology. The organism may not use every step.
Only part of this genome's gene assignments is listed here.
Class: Metabolism > Metabolism of cofactors and vitamins

[Reactions]
- Malonyl-[acp] methyl ester => 3-Ketoglutaryl-[acp] methyl ester. Malonyl-[acp] methyl ester + Malonyl-[acyl-carrier protein] <=> 3-Ketoglutaryl-[acp] methyl ester + CO2 + Acyl-carrier protein (R10115, EC 2.3.1.179). Catalysed by 3-oxoacyl-[acyl-carrier-protein] synthase II: Oxsm (138824687).
- Glutaryl-[acp] methyl ester => 3-Ketopimeloyl-[acp] methyl ester. Glutaryl-[acp] methyl ester + Malonyl-[acyl-carrier protein] <=> 3-Ketopimeloyl-[acp] methyl ester + CO2 + Acyl-carrier protein (R10119, EC 2.3.1.179). Catalysed by 3-oxoacyl-[acyl-carrier-protein] synthase II: Oxsm.
- Biotin => Biotinyl-5'-AMP. ATP + Biotin <=> Diphosphate + Biotinyl-5'-AMP (R01074, EC 6.3.4.10, 6.3.4.11, 6.3.4.15, 6.3.4.9). Catalysed by biotin---protein ligase: Hlcs (138832524).
- Biotinyl-5'-AMP => Holo-[carboxylase]. Biotinyl-5'-AMP + Apo-[carboxylase] <=> AMP + Holo-[carboxylase] (R05145, EC 6.3.4.10, 6.3.4.11, 6.3.4.15, 6.3.4.9). Catalysed by biotin---protein ligase: Hlcs.
- Biocytin => L-Lysine + Biotin. Biocytin + H2O <=> Biotin + L-Lysine (R01077, EC 3.5.1.12). Catalysed by biotinidase: Btd (138824649).
